# Biosynthesis of siderophore group nonribosomal peptides - Mycolicibacterium flavescens
KEGG pathway mflv01053
Organism: Mycolicibacterium flavescens (Prokaryotes > Bacteria > Actinomycetota > Mycolicibacterium)
Derived from the reference map by orthology, which does not show that the pathway is active here.
Class: Metabolism > Metabolism of terpenoids and polyketides

## Reactions
Chorismate <=> Isochorismate (R01717, EC 5.4.4.2). Catalysed by isochorismate synthase: dhbC (NCTC10271_03803).

## Other genes on the map
dhbE (NCTC10271_01761): peptide arylation enzyme [K04787; EC 6.3.2.-]
mbtB_1 (NCTC10271_01762): amino acid adenylation enzyme/thioester reductase family protein [K04788]
tycC_3 (NCTC10271_01769): amino acid adenylation enzyme/thioester reductase family protein [K04789]
eryA_1 (NCTC10271_01767): beta-ketoacyl synthase [K04790]
eryA_2 (NCTC10271_01768): acyl transferase domain-containing protein [K04791]
lgrD_2 (NCTC10271_01770): amino acid adenylation enzyme/thioester reductase family protein [K04792]
mbtG (NCTC10271_01771): Lysine-N-oxygenase MbtG [K04793]
